MapMan bin: Amino acid metabolism > biosynthesis > glutamate family > glutamate-derived amino acids > ornithine
Species: Oropetium thomaeum
Database: MapMan bin assignment (PLAZA 5.0)
Identifier: 4.1.1.1.1
Parent bin: Amino acid metabolism > biosynthesis > glutamate family > glutamate-derived amino acids
Child terms with annotated genes: Amino acid metabolism > biosynthesis > glutamate family > glutamate-derived amino acids > ornithine > N-acetylglutamate synthase (4); Amino acid metabolism > biosynthesis > glutamate family > glutamate-derived amino acids > ornithine > N-acetylglutamate kinase (2); Amino acid metabolism > biosynthesis > glutamate family > glutamate-derived amino acids > ornithine > N-acetylglutamate-5-phosphate reductase (1); Amino acid metabolism > biosynthesis > glutamate family > glutamate-derived amino acids > ornithine > N2-acetylornithine aminotransferase (1); Amino acid metabolism > biosynthesis > glutamate family > glutamate-derived amino acids > ornithine > N2-acetylornithine:glutamate acetyltransferase (1); Amino acid metabolism > biosynthesis > glutamate family > glutamate-derived amino acids > ornithine > N2-acetylornithine deacetylase (1)

Amino acid metabolism > biosynthesis > glutamate family > glutamate-derived amino acids > ornithine > N-acetylglutamate synthase (4):
Ot_Un45_gn40958, Ot_Chr4_g26516, Ot_Chr7_g16678, Ot_Chr7_gn38006

Amino acid metabolism > biosynthesis > glutamate family > glutamate-derived amino acids > ornithine > N-acetylglutamate kinase (2):
Ot_Chr1_g21246, Ot_Chr6_g12299

Amino acid metabolism > biosynthesis > glutamate family > glutamate-derived amino acids > ornithine > N-acetylglutamate-5-phosphate reductase (1):
Ot_Chr4_gn35575

Amino acid metabolism > biosynthesis > glutamate family > glutamate-derived amino acids > ornithine > N2-acetylornithine aminotransferase (1):
Ot_Chr5_g15422

Amino acid metabolism > biosynthesis > glutamate family > glutamate-derived amino acids > ornithine > N2-acetylornithine:glutamate acetyltransferase (1):
Ot_Chr4_g00909

Amino acid metabolism > biosynthesis > glutamate family > glutamate-derived amino acids > ornithine > N2-acetylornithine deacetylase (1):
Ot_Chr1_g19387
